Fructose and mannose metabolism - Chitinibacter fontanus
KEGG pathway cfon00051
Organism: Chitinibacter fontanus (Prokaryotes > Bacteria > Betaproteobacteria > Chitinibacter)
Derived from the reference map by orthology, which does not show that the pathway is active here.
Only part of this genome's gene assignments is listed here.
Class: Metabolism > Carbohydrate metabolism

## Reactions
* D-Mannose 6-phosphate <=> D-Mannose 1-phosphate (R01818, EC 5.4.2.8). Catalysed by phosphomannomutase / phosphoglucomutase: HZU75_07740.
* D-Fructose 1,6-bisphosphate => D-Fructose 6-phosphate. D-Fructose 1,6-bisphosphate + H2O <=> D-Fructose 6-phosphate + Orthophosphate (R00762, EC 3.1.3.11). Catalysed by fructose-1,6-bisphosphatase I: HZU75_01670.
* D-Fructose 1,6-bisphosphate <=> D-Glyceraldehyde 3-phosphate. D-Fructose 1,6-bisphosphate <=> Glycerone phosphate + D-Glyceraldehyde 3-phosphate (R01068, EC 4.1.2.13). Catalysed by fructose-bisphosphate aldolase, class II: HZU75_01665.
* D-Glyceraldehyde 3-phosphate <=> Glycerone phosphate (R01015, EC 5.3.1.1). Catalysed by triosephosphate isomerase (TIM): HZU75_01675, tpiA (HZU75_11490).
* D-Fructose 1-phosphate <=> Glycerone phosphate + D-Glyceraldehyde (R02568, EC 4.1.2.13). Catalysed by fructose-bisphosphate aldolase, class II: HZU75_01665.
* D-Mannitol 1-phosphate <=> Mannitol. D-Mannitol 1-phosphate + H2O <=> Mannitol + Orthophosphate (R02167, EC 3.1.3.22). Catalysed by mannitol-1-/sugar-/sorbitol-6-phosphatase: HZU75_00860.
